Organism: Prauserella flavalba. Proteins placed by automatic annotation (unreviewed entries).

Sub-pathway: UMP from uracil
Step 1 of 1: uracil phosphoribosyltransferase (EC 2.4.2.9). Genes: upp (BA062_05775, A0A318LXA8)
  UMP + diphosphate = 5-phospho-alpha-D-ribose 1-diphosphate + uracil [RHEA:13017]

Pathway: UMP biosynthesis via salvage pathway (pyrimidine metabolism) in Prauserella flavalba.
